MapMan bin: Secondary metabolism > phenolics > p-coumaroyl-CoA biosynthesis > phenylalanine ammonia lyase activity > phenylalanine ammonia lyase (PAL)
Species: Oryza sativa Japonica Group
Database: MapMan bin assignment (MapMan store resource 541)
Identifier: 9.2.1.1.1
Parent bin: Secondary metabolism > phenolics > p-coumaroyl-CoA biosynthesis > phenylalanine ammonia lyase activity

Genes assigned to this bin (9):
LOC4330034 LOC4330036 LOC4330037 LOC4330040 LOC4336415 LOC4338861 LOC4351235 LOC4352358 LOC9271676
